Organism: Alkaliphilus oremlandii OhILAs. Proteins placed by automatic annotation (unreviewed entries).

Member: phosphate propanoyltransferase (EC 2.3.1.222). Genes: Clos_0804 (A8MEM6), Clos_1360 (A8MH17), Clos_2386 (A8MJD6)
  propanoyl-CoA + phosphate = propanoyl phosphate + CoA [RHEA:28046]

Pathway: 1,2-propanediol degradation (polyol metabolism) in Alkaliphilus oremlandii OhILAs.
